One subsystem of AGORA2 Neisseria elongata subsp glycolytica ATCC 29315, a genome-scale metabolic model of Neisseria elongata subsp glycolytica ATCC 29315, version 2.01: 15 reactions and 15 genes.
Reactions are grouped by the subsystem they have in other AGORA2 strains.

reaction | equation | compartment | EC | gene rule | PMID
L-aspartate oxidase | L-aspartate + H2O + O2 → Hydrogen peroxide + Ammonium + Oxaloacetate | cytoplasm | 1.4.3.16 | g.2182.peg.2457 | -
L-aspartate oxidase | L-aspartate + O2 → Hydrogen peroxide + H+ + Iminoaspartate | cytoplasm | 1.4.3.16 | 546263.3.399.peg | -
quinolinate synthase | Dihydroxyacetone phosphate + Iminoaspartate → 2 H2O + phosphate + quinolinate(2-) | cytoplasm | 4.1.99.- | 546263.3.400.peg or 546263.3.401.peg | -
Nicotinate-Nucleotide Diphosphorylase (Carboxylating) | 2 H+ + 5-Phospho-alpha-D-ribose 1-diphosphate + quinolinate(2-) → CO2 + Nicotinate D-ribonucleotide + Diphosphate | cytoplasm | 2.4.2.19 | 546263.3.404.peg | -
Nicotinate-Nucleotide Adenylyltransferase | ATP + H+ + Nicotinate D-ribonucleotide → Deamino-NAD+ + Diphosphate | cytoplasm | 2.7.7.1, 2.7.7.18 | 546263.3.475.peg | -
NAD synthase (nh3) | ATP + Deamino-NAD+ + Ammonium → AMP + H+ + NAD+ + Diphosphate | cytoplasm | 6.3.1.5, 6.3.5.1 | 546263.3.1113.peg | -
Nicotinate-nucleotide dimethylbenzimidazole phosphoribosyltransferase | 5,6-Dimethylbenzimidazole + Nicotinate D-ribonucleotide → N1-(5-Phospho-alpha-D-ribosyl)-5,6-dimethylbenzimidazole + H+ + Nicotinate | cytoplasm | 2.4.2.21 | - | -
NAPRTase | H+ + Nicotinate + 5-Phospho-alpha-D-ribose 1-diphosphate → Nicotinate D-ribonucleotide + Diphosphate | cytoplasm | 2.4.2.11 | g.2182.peg.632 | -
L-aspartate oxidase | L-aspartate + FMN → Reduced FMN + H+ + Iminoaspartate | cytoplasm | 1.4.3.16 | 546263.3.peg.399 | -
NAD Kinase | ATP + NAD+ → ADP + H+ + NADP+ | cytoplasm | 2.7.1.23 | g.2182.peg.1725 | -
NAD kinase (dTTP) | dTTP + NAD+ → dTDP + H+ + NADP+ | cytoplasm | 2.7.1.23 | g.2182.peg.1725 | -
nicotinamide-nucleotide adenylyltransferase | ATP + H+ + NMN → NAD+ + Diphosphate | cytoplasm | 2.7.7.1, 2.7.7.18 | g.2182.peg.2566 | -
NMN phosphatase | ADP + H+ + NMN → ATP + N-Ribosylnicotinamide | cytoplasm | 3.1.3.2 | g.2182.peg.1750 | -
nicotinamidase | H2O + Nicotinamide → Nicotinate + Ammonium | cytoplasm | 3.5.1.19 | g.2182.peg.1840 | -
NAD(P) transhydrogenase (B-specific) | NAD+ + NADPH ⇌ NADH + NADP+ | cytoplasm | 1.6.1.1 | g.2182.peg.2715 or g.2182.peg.2272 | -

Genes: g.2182.peg.2457, 546263.3.399.peg, 546263.3.peg.399, g.2182.peg.1725, 546263.3.1113.peg, g.2182.peg.632, g.2182.peg.2566, g.2182.peg.1750, g.2182.peg.1840, 546263.3.475.peg, 546263.3.404.peg, 546263.3.400.peg, 546263.3.401.peg, g.2182.peg.2715, g.2182.peg.2272

Subsystem: NAD metabolism